L-threonine biosynthesis in Aspergillus luchuensis

Class: Amino-acid biosynthesis. Proteins placed by automatic annotation (unreviewed entries).

Sub-pathway: L-threonine from L-aspartate
Step 3 of 5: homoserine dehydrogenase (EC 1.1.1.3). Genes: AKAW2_10611S (A0A146FBB1)
  L-homoserine + NADP(+) = L-aspartate 4-semialdehyde + NADPH + H(+) [RHEA:15761]
Step 4 of 5: homoserine kinase (EC 2.7.1.39). Genes: THR1 (AKAW2_70782A, A0A146FZC1)
  L-homoserine + ATP = O-phospho-L-homoserine + ADP + H(+) [RHEA:13985]
Step 5 of 5: threonine synthase (EC 4.2.3.1). Genes: THR4 (AKAW2_70223S, A0A146FF79)
  O-phospho-L-homoserine + H2O = L-threonine + phosphate [RHEA:10840]
